IMP biosynthesis via de novo pathway in Cyclospora cayetanensis

Class: Purine metabolism. Proteins placed by automatic annotation (unreviewed entries).

Sub-pathway: 5-amino-1-(5-phospho-D-ribosyl)imidazole-4-carboxamide from 5-amino-1-(5-phospho-D-ribosyl)imidazole-4-carboxylate
Step 2 of 2: adenylosuccinate lyase (EC 4.3.2.2). Genes: LOC34621831 (A0A6P6RWW5)
  N(6)-(1,2-dicarboxyethyl)-AMP = fumarate + AMP [RHEA:16853]
  (2S)-2-[5-amino-1-(5-phospho-beta-D-ribosyl)imidazole-4-carboxamido]succinate = 5-amino-1-(5-phospho-beta-D-ribosyl)imidazole-4-carboxamide + fumarate [RHEA:23920]
